MapMan bin: Phytohormone action > signalling peptides > CRP (cysteine-rich-peptide) category > RALF/RALFL-peptide activity > receptor CrRLK1L chaperone (LLG)
Species: Helianthus annuus
Database: MapMan bin assignment (PLAZA 5.0)
Identifier: 11.10.2.4.3
Parent bin: Phytohormone action > signalling peptides > CRP (cysteine-rich-peptide) category > RALF/RALFL-peptide activity

Genes assigned to this bin (5):
- HanXRQChr11g0335501
- HanXRQChr13g0409241
- HanXRQChr11g0346951
- HanXRQChr11g0335491
- HanXRQChr17g0556371
